CMP-3-deoxy-D-manno-octulosonate biosynthesis in Segnochrobactrum spirostomi

Class: Nucleotide-sugar biosynthesis. Proteins placed by automatic annotation (unreviewed entries).

Sub-pathway: CMP-3-deoxy-D-manno-octulosonate from 3-deoxy-D-manno-octulosonate and CTP
Step 1 of 1: 3-deoxy-manno-octulosonate cytidylyltransferase (EC 2.7.7.38). Genes: kdsB (F0357_15205, A0A6A7Y4A1)
  3-deoxy-alpha-D-manno-oct-2-ulosonate + CTP = CMP-3-deoxy-beta-D-manno-octulosonate + diphosphate [RHEA:23448]
